RNA processing > mRNA sequestration > mRNA-binding regulatory factor (RBP45/47)
Acer truncatum, MapMan bin assignment (PLAZA 5.0)

Identifier: 16.8.4
Parent bin: RNA processing > mRNA sequestration

Genes assigned to this bin (6):
Atru.chr10.2202, Atru.chr13.630, Atru.chr13.634, Atru.chr2.3353, Atru.chr3.2740, Atru.chr5.2771
